L-proline degradation into L-glutamate in Phaeobacter porticola

Class: Amino-acid degradation. Proteins placed by automatic annotation (unreviewed entries).

Sub-pathway: L-glutamate from L-proline
Step 2 of 2: L-glutamate gamma-semialdehyde dehydrogenase (EC 1.2.1.88); proline dehydrogenase (EC 1.5.5.2). Genes: putA (PhaeoP97_01170, A0A1L3I3B8)
  L-glutamate 5-semialdehyde + NAD(+) + H2O = L-glutamate + NADH + 2 H(+) [RHEA:30235]
  L-proline + a quinone = (S)-1-pyrroline-5-carboxylate + a quinol + H(+) [RHEA:23784]
